Organism: Digitaria exilis
Source: MapMan bin assignment (PLAZA 5.0)

Genes assigned to this bin (1):
- Dexi9B01G0012440

MapMan bin: Coenzyme metabolism > iron-sulfur cluster assembly machinery > mitochondrial ISC system > transfer phase > assembly factor (INDL)
Identifier: 7.11.2.2.3
Parent bin: Coenzyme metabolism > iron-sulfur cluster assembly machinery > mitochondrial ISC system > transfer phase
